Organism: Eremomyces bilateralis CBS 781.70. Proteins placed by automatic annotation (unreviewed entries).

Sub-pathway: isopentenyl diphosphate from (R)-mevalonate
Step 1 of 3: mevalonate kinase (EC 2.7.1.36). Genes: P152DRAFT_511794 (A0A6G1GC51)
  (R)-mevalonate + ATP = (R)-5-phosphomevalonate + ADP + H(+) [RHEA:17065]
Step 2 of 3: phosphomevalonate kinase (EC 2.7.4.2). Genes: P152DRAFT_264177 (A0A6G1G855)
  (R)-5-phosphomevalonate + ATP = (R)-5-diphosphomevalonate + ADP [RHEA:16341]
Step 3 of 3: diphosphomevalonate decarboxylase (EC 4.1.1.33). Genes: P152DRAFT_456770 (A0A6G1G8Y8)
  (R)-5-diphosphomevalonate + ATP = isopentenyl diphosphate + ADP + CO2 + phosphate [RHEA:23732]

Not placed at a step:
Other members. Genes: P152DRAFT_284977 (A0A6G1FQF5)

Pathway: isopentenyl diphosphate biosynthesis via mevalonate pathway (isoprenoid biosynthesis) in Eremomyces bilateralis CBS 781.70.
